Organism: Beta vulgaris
Source: MapMan bin assignment (PLAZA 5.0)

Genes assigned to this bin (1):
- EL10Ac2g04711

MapMan bin: Photosynthesis > calvin cycle > ribulose-1,5-bisphosphat carboxylase/oxygenase (RuBisCo) activity > RuBisCo regulation > ATP-dependent activase (RCA)
Identifier: 1.2.1.3.2
Parent bin: Photosynthesis > calvin cycle > ribulose-1,5-bisphosphat carboxylase/oxygenase (RuBisCo) activity > RuBisCo regulation
